Organism: Metarhizium hybridum. Proteins placed by automatic annotation (unreviewed entries).

Other members. Genes: MAN_00458 (A0A0B4GRX5)

Pathway: pyridoxal 5'-phosphate salvage (cofactor metabolism) in Metarhizium hybridum.
